Proteasomal Pup-dependent pathway in Cryptosporangium aurantiacum

Class: Protein degradation. Proteins placed by automatic annotation (unreviewed entries).

Other members. Genes: prcA (SAMN05443668_11367, A0A1M7RHZ7), prcB (SAMN05443668_11368, A0A1M7RI46), pup (SAMN05443668_11369, A0A1M7RII1), pafA (SAMN05443668_113168, A0A1M7RIV7), pafA (SAMN05443668_13048, A0A1M7RNM9)
